Protein modification > phosphorylation > CK protein kinase superfamily
Amborella trichopoda, MapMan bin assignment (PLAZA 5.0)

Identifier: 18.4.4
Parent bin: Protein modification > phosphorylation
Child terms with annotated genes: Protein modification > phosphorylation > CK protein kinase superfamily > protein kinase (CKL) (3); Protein modification > phosphorylation > CK protein kinase superfamily > protein kinase (MLK) (3)

Protein modification > phosphorylation > CK protein kinase superfamily > protein kinase (CKL) (3):
ATR0315G012, ATR0789G032, ATR0736G173

Protein modification > phosphorylation > CK protein kinase superfamily > protein kinase (MLK) (3):
ATR0598G161 ATR1120G165 ATR0705G035
